Organism: Paenibacillus mucilaginosus 3016. Proteins placed by automatic annotation (unreviewed entries).

Sub-pathway: D-xylulose 5-phosphate from L-arabinose (bacterial route)
Step 1 of 3: L-arabinose isomerase (EC 5.3.1.4). Genes: araA (PM3016_2777, H6NJH3)
  beta-L-arabinopyranose = L-ribulose [RHEA:14821]
Step 2 of 3: ribulokinase (EC 2.7.1.16). Genes: araB (PM3016_1801, H6NH33)
  L-ribulose + ATP = L-ribulose 5-phosphate + ADP + H(+) [RHEA:22072]
  D-ribulose + ATP = D-ribulose 5-phosphate + ADP + H(+) [RHEA:17601]

Pathway: L-arabinose degradation via L-ribulose (carbohydrate degradation) in Paenibacillus mucilaginosus 3016.
